Glycogen biosynthesis in Melaminivora suipulveris

Class: Glycan biosynthesis. Proteins placed by automatic annotation (unreviewed entries).

Member: glucose-1-phosphate adenylyltransferase (EC 2.7.7.27). Genes: glgC (C6568_00820, A0A2R3Q865)
  alpha-D-glucose 1-phosphate + ATP + H(+) = ADP-alpha-D-glucose + diphosphate [RHEA:12120]
Member: starch synthase (EC 2.4.1.21). Genes: glgA (C6568_00800, A0A2R3Q833)
  [(1->4)-alpha-D-glucosyl](n) + ADP-alpha-D-glucose = [(1->4)-alpha-D-glucosyl](n+1) + ADP + H(+) [RHEA:18189]
Other members. Genes: glgB (C6568_00825, A0A2R3Q861)
